Purine metabolism in unclassified Bacteroidales (metagenomic species pangenome msp_1108)
Subsystem of Gut microbiome atlas model msp_1108, a genome-scale metabolic model of unclassified Bacteroidales (metagenomic species pangenome msp_1108). It holds 60 reactions.
The model file names no subsystems; reactions are grouped by the subsystem or pathway that their identifiers have in BiGG, VMH, KEGG or MetaCyc, so a group may be only a fragment of its pathway.

1. ATP phosphohydrolase (protein-secreting), EC 3.6.1.3, 3.6.1.5, 3.6.1.8, 3.6.1.15, 3.6.3.1, 3.6.3.2, 3.6.3.3, 3.6.3.4, 3.6.3.5, 3.6.3.6, 3.6.3.7, 3.6.3.8, 3.6.3.9, 3.6.3.10, 3.6.3.11, 3.6.3.12, 3.6.3.14, 3.6.3.15, 3.6.3.16, 3.6.3.17, 3.6.3.18, 3.6.3.19, 3.6.3.20, 3.6.3.21, 3.6.3.22, 3.6.3.23, 3.6.3.24, 3.6.3.25, 3.6.3.26, 3.6.3.27, 3.6.3.28, 3.6.3.29, 3.6.3.30, 3.6.3.31, 3.6.3.32, 3.6.3.33, 3.6.3.34, 3.6.3.35, 3.6.3.36, 3.6.3.37, 3.6.3.38, 3.6.3.39, 3.6.3.40, 3.6.3.41, 3.6.3.42, 3.6.3.43, 3.6.3.44, 3.6.3.46, 3.6.3.47, 3.6.3.48, 3.6.3.49, 3.6.3.50, 3.6.3.51, 3.6.3.52, 3.6.3.53, 3.6.4.1, 3.6.4.2, 3.6.4.3, 3.6.4.4, 3.6.4.5, 3.6.4.6, 3.6.4.7, 3.6.4.8, 3.6.4.9, 3.6.4.10, 3.6.4.11, 3.6.1.-
   H2O + ATP -> ADP + Phosphate + H+  (cytosol)

2. ATP pyrophosphate-lyase (cyclizing), EC 4.6.1.1
   ATP -> PPi + cAMP  (cytosol)

3. ATP:AMP phosphotransferase, EC 2.7.4.3
   ATP + AMP <-> 2 ADP  (cytosol)

4. AMP phosphoribohydrolase, EC 3.2.2.4
   H2O + AMP <-> ribose-5-phosphate + Adenine  (cytosol)

5. AMP:pyrophosphate phosphoribosyltransferase, EC 2.4.2.7, 2.4.2.8
   PRPP + Adenine -> PPi + AMP  (cytosol)

6. Adenosine:orthophosphate ribosyltransferase, EC 2.4.2.1
   Phosphate + H+ + Adenosine <-> Adenine + Ribose 1-phosphate  (cytosol)

7. Deoxyadenosine:orthophosphate ribosyltransferase, EC 2.4.2.1, 2.4.2.4
   Phosphate + H+ + Deoxyadenosine <-> Adenine + deoxyribose-1-phosphate  (cytosol)

8. Deoxyguanosine:orthophosphate ribosyltransferase, EC 2.4.2.1, 2.4.2.4
   Phosphate + H+ + Deoxyguanosine <-> Guanine + deoxyribose-1-phosphate  (cytosol)

9. GMP:pyrophosphate phosphoribosyltransferase, EC 2.4.2.7, 2.4.2.8, 2.4.2.22
   PRPP + Guanine -> PPi + GMP  (cytosol)

10. ATP:(d)GMP phosphotransferase, EC 2.7.4.8
   ATP + GMP <-> ADP + GDP  (cytosol)

11. Guanosine 5'-monophosphate phosphohydrolase, EC 3.1.3.5, 3.1.3.5
   H2O + GMP -> Phosphate + H+ + Guanosine  (cytosol)

12. guanosine:orthophosphate ribosyltransferase, EC 2.4.2.1, 2.4.2.15
   Phosphate + H+ + Guanosine <-> Guanine + Ribose 1-phosphate  (cytosol)

13. Guanine aminohydrolase, EC 3.5.4.3
   H2O + H+ + Guanine -> NH3 + XAN  (cytosol)

14. Xanthine:NAD+ oxidoreductase, EC 1.17.1.4, 1.1.1.204
   H2O + NAD + HYXN <-> NADH + H+ + XAN  (cytosol)

15. xanthine:NAD+ oxidoreductase, EC 1.17.1.4, 1.1.1.204
   H2O + NAD + XAN -> NADH + H+ + Urate  (cytosol)

16. XMP:pyrophosphate phosphoribosyltransferase, EC 2.4.2.22, 2.4.2.8
   PRPP + XAN -> PPi + XMP  (cytosol)

17. IMP:NAD+ oxidoreductase, EC 1.1.1.205
   H2O + NAD + IMP <-> NADH + H+ + XMP  (cytosol)

18. Xanthosine-5'-phosphate:ammonia ligase (AMP-forming), EC 6.3.4.1, 6.3.5.2
   ATP + NH3 + XMP <-> PPi + AMP + H+ + GMP  (cytosol)

19. Xanthosine-5'-phosphate:L-glutamine amido-ligase (AMP-forming), EC 6.3.5.2
   H2O + ATP + L-Glutamine + XMP -> PPi + AMP + L-Glutamate + H+ + GMP  (cytosol)

20. Xanthosine 5'-phosphate phosphohydrolase, EC 3.1.3.5, 3.1.3.5
   H2O + XMP -> Phosphate + H+ + Xanthosine  (cytosol)

21. Xanthosine:orthophosphate ribosyltransferase, EC 2.4.2.1
   Phosphate + H+ + Xanthosine <-> XAN + Ribose 1-phosphate  (cytosol)

22. inosine:orthophosphate ribosyltransferase, EC 2.4.2.1, 2.4.2.15
   Phosphate + H+ + Inosine <-> HYXN + Ribose 1-phosphate  (cytosol)

23. IMP:pyrophosphate phosphoribosyltransferase, EC 2.4.2.8
   PRPP + HYXN -> PPi + IMP  (cytosol)

24. Inosine 5'-monophosphate phosphohydrolase, EC 3.1.3.5, 3.1.3.5
   H2O + IMP -> Phosphate + H+ + Inosine  (cytosol)

25. IMP 1,2-hydrolase (decyclizing), EC 3.5.4.10
   H2O + IMP <-> FAICAR  (cytosol)

26. IMP:L-aspartate ligase (GDP-forming), EC 6.3.4.4
   GTP + L-Aspartate + IMP <-> Phosphate + GDP + 2 H+ + Adenylosuccinate  (cytosol)

27. N6-(1,2-Dicarboxyethyl)AMP AMP-lyase, EC 4.3.2.2
   Adenylosuccinate <-> AMP + Fumarate  (cytosol)

28. 1-(5'-Phosphoribosyl)-5-amino-4-(N-succinocarboxamide)-imidazole, EC 4.3.2.2
   SAICAR <-> Fumarate + AICAR  (cytosol)

29. 10-Formyltetrahydrofolate:5'-phosphoribosyl-5-amino-4-, EC 2.1.2.3
   10-Formyltetrahydrofolate + AICAR -> Tetrahydrofolate + FAICAR  (cytosol)

30. Deoxyinosine:orthophosphate ribosyltransferase, EC 2.4.2.1, 2.4.2.4
   Phosphate + H+ + Deoxyinosine <-> HYXN + deoxyribose-1-phosphate  (cytosol)

31. Adenosine 5'-monophosphate phosphohydrolase, EC 3.1.3.5, 3.1.3.5
   H2O + AMP -> Phosphate + H+ + Adenosine  (cytosol)

32. ATP:adenosine 5'-phosphotransferase, EC 2.7.1.20, 2.7.1.74
   ATP + Adenosine -> ADP + AMP  (cytosol)

33. Guanosine 5'-triphosphate pyrophosphohydrolase, EC 3.6.1.8, 3.6.1.19
   H2O + GTP -> PPi + GMP  (cytosol)

34. ATP:GTP 3'-pyrophosphotransferase, EC 2.7.6.5
   ATP + GTP -> AMP + Guanosine 5'-triphosphate,3'-diphosphate  (cytosol)

35. Guanosine 3'-diphosphate 5'-triphosphate 5'-phosphohydrolase, EC 3.6.1.11, 3.6.1.40
   H2O + Guanosine 5'-triphosphate,3'-diphosphate -> Phosphate + H+ + Guanosine 3',5'-bis(diphosphate)  (cytosol)

36. GTP:pyruvate O2-phosphotransferase, EC 2.7.1.40
   GDP + Phosphoenolpyruvate -> Pyruvate + GTP  (cytosol)

37. GTP pyrophosphate-lyase (cyclizing), EC 4.6.1.1, 4.6.1.2
   GTP -> PPi + cGMP  (cytosol)

38. Inosine 5'-triphosphate pyrophosphohydrolase, EC 3.6.1.8, 3.6.1.19
   H2O + ITP -> PPi + IMP  (cytosol)

39. 5-Phosphoribosylamine:pyrophosphate phosphoribosyltransferase, EC 2.4.2.14
   H2O + L-Glutamine + PRPP -> PPi + L-Glutamate + 5-Phosphoribosylamine  (cytosol)

40. 5-Phospho-D-ribosylamine:glycine ligase (ADP-forming), EC 6.3.4.13
   ATP + Glycine + 5-Phosphoribosylamine -> ADP + Phosphate + H+ + GAR  (cytosol)

41. 10-Formyltetrahydrofolate:5'-phosphoribosylglycinamide, EC 2.1.2.2
   10-Formyltetrahydrofolate + GAR -> H+ + Tetrahydrofolate + N-Formyl-GAR  (cytosol)

42. 5'-Phosphoribosylformylglycinamide:L-glutamine amido-ligase, EC 6.3.5.3
   H2O + ATP + L-Glutamine + N-Formyl-GAR -> ADP + Phosphate + L-Glutamate + H+ + 5'-Phosphoribosylformylglycinamidine  (cytosol)

43. 2-(Formamido)-N1-(5-phosphoribosyl)acetamidine cyclo-ligase, EC 6.3.3.1
   ATP + 5'-Phosphoribosylformylglycinamidine <-> ADP + Phosphate + H+ + AIR  (cytosol)

44. APS:ATP adenylyltransferase, EC 2.7.7.53
   ATP + APS -> Sulfate + H+ + AppppA  (cytosol)

45. ADP:ATP adenylyltransferase, EC 2.7.7.53
   Phosphate + H+ + AppppA -> ATP + ADP  (cytosol)

46. P1,P4-Bis(5'-adenosyl) tetraphosphate nucleotidohydrolase, EC 3.6.1.17
   H2O + AppppA -> ATP + AMP  (cytosol)

47. XTP pyrophosphohydrolase, EC 3.6.1.19
   H2O + XTP -> PPi + XMP  (cytosol)

48. 2'-Deoxyinosine-5'-triphosphate pyrophosphohydrolase, EC 3.6.1.19
   H2O + dITP -> PPi + dIMP  (cytosol)

49. 2',3'-Cyclic AMP 3'-nucleotidohydrolase, EC 3.1.4.16
   H2O + 2',3'-Cyclic AMP -> 3'-AMP  (cytosol)

50. 3'-Adenosine monophosphate phosphohydrolase, EC 3.1.3.6
   H2O + 3'-AMP -> Phosphate + H+ + Adenosine  (cytosol)

51. 1-(5-Phosphoribosyl)-5-amino-4-carboxyimidazole:L-aspartate ligase, EC 6.3.2.6
   ATP + L-Aspartate + 5'-Phosphoribosyl-4-carboxy-5-aminoimidazole -> ADP + Phosphate + 2 H+ + SAICAR  (cytosol)

52. 2',3'-Cyclic GMP 3'-nucleotidohydrolase, EC 3.1.4.16
   H2O + 2',3'-Cyclic GMP -> Gp  (cytosol)

53. Guanosine 3'-phosphate phosphohydrolase, EC 3.1.3.6
   H2O + Gp -> Phosphate + H+ + Guanosine  (cytosol)

54. 5-carboxyamino-1-(5-phospho-D-ribosyl)imidazole carboxymutase, EC 5.4.99.18
   5'-Phosphoribosyl-4-carboxy-5-aminoimidazole -> H+ + 5-phosphoribosyl-5-carboxyaminoimidazole  (cytosol)

55. Ribonucleotide reductase: GTP, EC 1.17.4.2
   GTP + trdrd -> H2O + dGTP + trdox  (cytosol)

56. 2'-Deoxyguanosine 5'-triphosphate pyrophosphohydrolase, EC 3.6.1.19
   H2O + dGTP -> PPi + dGMP  (cytosol)

57. 2'-Deoxyguanosine 5'-monophosphate phosphohydrolase, EC 3.1.3.5, 3.1.3.5
   H2O + dGMP -> Phosphate + H+ + Deoxyguanosine  (cytosol)

58. dGTP triphosphohydrolase, EC 3.1.5.1
   H+ + Deoxyguanosine + Triphosphate -> H2O + dGTP  (cytosol)

59. ATP:(d)GMP phosphotransferase, EC 2.7.4.12, 2.7.4.8
   ATP + dGMP <-> ADP + dGDP  (cytosol)

60. dATP:pyruvate O2-phosphotransferase, EC 2.7.1.40
   Phosphoenolpyruvate + dGDP -> Pyruvate + dGTP  (cytosol)